L-valine biosynthesis in Phocoenobacter uteri

Class: Amino-acid biosynthesis. Proteins placed by automatic annotation (unreviewed entries).

Sub-pathway: L-valine from pyruvate
Step 1 of 4: acetolactate synthase (EC 2.2.1.6). Genes: ilvG (NCTC12872_00382, A0A379C7Y6)
  2 pyruvate + H(+) = (2S)-2-acetolactate + CO2 [RHEA:25249]
Step 2 of 4: ketol-acid reductoisomerase (NADP(+)) (EC 1.1.1.86); ketol-acid reductoisomerase [NAD(P)(+)] (EC 1.1.1.383). Genes: ilvC (NCTC12872_00379, A0A379C9S9)
  (2R)-2,3-dihydroxy-3-methylbutanoate + NADP(+) = (2S)-2-acetolactate + NADPH + H(+) [RHEA:22068]
  (2R,3R)-2,3-dihydroxy-3-methylpentanoate + NADP(+) = (S)-2-ethyl-2-hydroxy-3-oxobutanoate + NADPH + H(+) [RHEA:13493]
Step 3 of 4: dihydroxy-acid dehydratase (EC 4.2.1.9). Genes: ilvD (NCTC12872_00384, A0A379C7R6)
  (2R)-2,3-dihydroxy-3-methylbutanoate = 3-methyl-2-oxobutanoate + H2O [RHEA:24809]
  (2R,3R)-2,3-dihydroxy-3-methylpentanoate = (S)-3-methyl-2-oxopentanoate + H2O [RHEA:27694]
Step 4 of 4: branched-chain-amino-acid transaminase (EC 2.6.1.42). Genes: ilvE (NCTC12872_01774, A0A379CCA6)
  L-valine + 2-oxoglutarate = 3-methyl-2-oxobutanoate + L-glutamate [RHEA:24813]
  L-isoleucine + 2-oxoglutarate = (S)-3-methyl-2-oxopentanoate + L-glutamate [RHEA:24801]
  L-leucine + 2-oxoglutarate = 4-methyl-2-oxopentanoate + L-glutamate [RHEA:18321]
